MapMan bin: Cytoskeleton organisation > nuclear dynamics > nuclear shape determination > regulatory factor (NEAP)
Species: Sorghum bicolor
Database: MapMan bin assignment (PLAZA 5.0)
Identifier: 20.4.3.3
Parent bin: Cytoskeleton organisation > nuclear dynamics > nuclear shape determination

Genes assigned to this bin (2):
- LOC8078152 (myosin-11)
- LOC8071286 (ELKS/Rab6-interacting/CAST family member 1)
